Pathway: Glycerophospholipid metabolism - Sphingobacterium multivorum
KEGG pathway smui00564
Organism: Sphingobacterium multivorum (Prokaryotes > Bacteria > Bacteroidota > Sphingobacterium)
Derived from the reference map by orthology, which does not show that the pathway is active here.
Class: Metabolism > Lipid metabolism

Phosphatidylethanolamine (PE) biosynthesis, PA => PS => PE (module M00093, complete in this genome)
1. Phosphatidate => CDP-diacylglycerol. CTP + Phosphatidate <=> Diphosphate + CDP-diacylglycerol (R01799, EC 2.7.7.41). Catalysed by phosphatidate cytidylyltransferase: I6J00_16820, I6J00_19230.
2. CDP-diacylglycerol => Phosphatidylserine. CDP-diacylglycerol + L-Serine <=> CMP + Phosphatidylserine (R01800, EC 2.7.8.8). Catalysed by CDP-diacylglycerol---serine O-phosphatidyltransferase: pssA (I6J00_25135).
3. Phosphatidylserine => Phosphatidylethanolamine. Phosphatidylserine <=> Phosphatidylethanolamine + CO2 (R02055, EC 4.1.1.65). Catalysed by phosphatidylserine decarboxylase: I6J00_15950.

Further reactions
- Phosphatidylcholine => Choline phosphate + 1,2-Diacyl-sn-glycerol. Phosphatidylcholine + H2O <=> 1,2-Diacyl-sn-glycerol + Choline phosphate (R01312, EC 3.1.4.3). Catalysed by phospholipase C: I6J00_08910, I6J00_12475, I6J00_18400, I6J00_20950.
- sn-Glycero-3-phosphocholine => sn-Glycerol 3-phosphate + Choline. sn-Glycero-3-phosphocholine + H2O <=> Choline + sn-Glycerol 3-phosphate (R01030, EC 3.1.4.46). Catalysed by glycerophosphoryl diester phosphodiesterase: I6J00_04965, I6J00_11515, I6J00_14565, I6J00_21810, I6J00_21995.
- sn-Glycerol 3-phosphate <=> Glycerone phosphate. sn-Glycerol 3-phosphate + NAD+ <=> Glycerone phosphate + NADH + H+ (R00842, EC 1.1.1.94). Catalysed by glycerol-3-phosphate dehydrogenase (NAD(P)+): I6J00_02585, I6J00_06280.
- 1-Acyl-sn-glycerol 3-phosphate => Phosphatidate. Phosphatidate + CoA <=> 1-Acyl-sn-glycerol 3-phosphate + Acyl-CoA (R02241, EC 2.3.1.51). Catalysed by 1-acyl-sn-glycerol-3-phosphate acyltransferase: I6J00_19650, I6J00_20990.
- sn-Glycerol 3-phosphate <=> Glycerone phosphate. sn-Glycerol 3-phosphate + NADP+ <=> Glycerone phosphate + NADPH + H+ (R00844, EC 1.1.1.94). Catalysed by glycerol-3-phosphate dehydrogenase (NAD(P)+): I6J00_02585, I6J00_06280.
- sn-Glycerol 3-phosphate <=> Glycerone phosphate. sn-Glycerol 3-phosphate + FAD <=> Glycerone phosphate + FADH2 (R00848, EC 1.1.5.3). Catalysed by glycerol-3-phosphate dehydrogenase: I6J00_25360.
- sn-Glycerol 3-phosphate => CDP-glycerol. CTP + sn-Glycerol 3-phosphate <=> Diphosphate + CDP-glycerol (R00856, EC 2.7.7.39). Catalysed by glycerol-3-phosphate cytidylyltransferase: I6J00_02800, I6J00_02805, I6J00_17800, I6J00_17805.
- sn-Glycerol 3-phosphate => 1-Acyl-sn-glycerol 3-phosphate. Acyl phosphate + sn-Glycerol 3-phosphate <=> 1-Acyl-sn-glycerol 3-phosphate + Orthophosphate (R12241, EC 2.3.1.275). Catalysed by acyl phosphate:glycerol-3-phosphate acyltransferase: plsY (I6J00_11220).
- Phosphatidylethanolamine => Ethanolamine phosphate + 1,2-Diacyl-sn-glycerol. Phosphatidylethanolamine + H2O <=> 1,2-Diacyl-sn-glycerol + Ethanolamine phosphate (R02052, EC 3.1.4.3). Catalysed by phospholipase C: I6J00_08910, I6J00_12475, I6J00_18400, I6J00_20950.
- sn-Glycero-3-phosphoethanolamine => Ethanolamine + sn-Glycerol 3-phosphate. sn-Glycero-3-phosphoethanolamine + H2O <=> Ethanolamine + sn-Glycerol 3-phosphate (R01470, EC 3.1.4.46). Catalysed by glycerophosphoryl diester phosphodiesterase: I6J00_04965, I6J00_11515, I6J00_14565, I6J00_21810, I6J00_21995.
- CDP-diacylglycerol => Phosphatidylglycerophosphate. CDP-diacylglycerol + sn-Glycerol 3-phosphate <=> CMP + Phosphatidylglycerophosphate (R01801, EC 2.7.8.5). Catalysed by CDP-diacylglycerol---glycerol-3-phosphate 3-phosphatidyltransferase: I6J00_19225.
- Phosphatidylglycerol => 1,2-Diacyl-sn-glycerol + 1,2-Diacyl-sn-glycerol. Phosphatidylglycerol + H2O <=> 1,2-Diacyl-sn-glycerol + sn-Glycerol 3-phosphate (R02027, EC 3.1.4.3). Catalysed by phospholipase C: I6J00_08910, I6J00_12475, I6J00_18400, I6J00_20950.
- Phosphatidylglycerol => Cardiolipin. 2 Phosphatidylglycerol <=> Cardiolipin + Glycerol (R07390, EC 2.7.8.-). Catalysed by cardiolipin synthase A/B: cls (I6J00_24690).

Modules complete in this genome
- Phosphatidylethanolamine (PE) biosynthesis, PA => PS => PE (M00093)
